Exchange and demand reactions in Bifidobacterium crudilactis LMG 23609
Subsystem of EMBL GEMs Bifidobacterium crudilactis LMG 23609, a genome-scale metabolic model of Bifidobacterium crudilactis LMG 23609. It holds 118 reactions.

Boundary reactions, extracellular space, both ways: (R)-Propane-1,2-diol; D-Glucose; H2O; 2-Dehydro-D-gluconate; H+; 3-Oxoadipate; Chloride; Dextrin; L-Arabinose; L Arabinitol; 4-Aminobutanoate; Acetaldehyde; Choline; Phosphate; Riboflavin; R Acetoin; Inosine; Ammonium; Adenine; D-Alanyl-D-alanine; D-Alanine; L-Glutamine; L-Threonine; L-Arginine; Cys-Gly; Maltose; Fe3+; L-Phenylalanine; Potassium; L-Proline; Benzoate; Calcium; Cellulose (n=6 repeating units); Magnesium; Mn2+; Co2+; Zinc; Succinate; CMP; CO2; Coenzyme A; L-Carnitine; Cu2+; O2; L-Glutamate; Cytidine; Diacetyl; Deoxyadenosine; DAMP; DCMP; Deoxycytidine; DGMP; Deoxyguanosine; Dimethyl sulfide; Dimethyl sulfoxide; Deoxyribose; DTMP; Ethanolamine; Fe2+; Enterochelin; Fe-enterobactin; Formamide; Folate; D-Fructose; Reduced glutathione; D-Glucuronate; Beta-1,3/1,4-glucan (Barley, n=6, Glc beta1->3,4 Glc); Beta-1,3/1,4-glucan (Barley, n=4, Glc beta1->3,4 Glc); Glycerol 3-phosphate; Glycine betaine; Glycerol; GMP; Guanosine; Oxidized glutathione; Hydrogen peroxide; Guanine; Hydrogen sulfide; L-Histidine; Hypoxanthine; IMP; Alpha L Arabinan; Lactose; Laminaribiose; Maltoheptaose; Two linked disacharide pentapeptide murein units (uncrosslinked, middle of chain); Two disacharide linked murein units, pentapeptide crosslinked tetrapeptide (A2pm->D-ala) (middle of chain); Two disacharide linked murein units, pentapeptide corsslinked tripeptide (A2pm->A2pm) (middle of chain); Three linked disacharide pentapeptide murein units (uncrosslinked, middle of chain); Three disacharide linked murein units (pentapeptide crosslinked tetrapeptide (A2pm->D-ala) tetrapeptide corsslinked tetrapeptide (A2pm->D-ala)) (middle of chain); Melibiose; L-Methionine; Undecaprenyl-diphospho-N-acetylmuramoyl-(N-acetylglucosamine)-L-ala-D-glu-meso-2,6-diaminopimeloyl-D-ala-D-ala; Undecaprenyl diphosphate; Nitrite; UMP; Nitrate; Undecaprenyl diphosphate galactose-rhamnose-mannose-abequose-acetyl; L-Tryptophan; L-Tyrosine; Raffinose; D-Ribose; Shikimate; L Sorbose; Thiamin; Thymidine; Thymine; Trehalose; Uracil; Xanthosine 5'-phosphate; Xanthosine; Xylan (4 backbone units, 1 glcur side chain); Xylotriose; D-Xylose; Xylobiose.

Boundary reactions, cytosol, leaves the system: P-Cresol; 4-Hydroxy-benzyl alcohol; 5'-deoxyribose; (2R,4S)-2-methyl-2,3,3,4-tetrahydroxytetrahydrofuran.